RHOJ
Organism: Homo sapiens
Evidence: text mining, prediction, high-throughput screens or automatic expansion of pathway diagrams; not curated as such by hand
Identifier: Q9H4E5
Protein name: Rho-related GTP-binding protein RhoJ

Text-mined or predicted regulation:
1. Transcription factors without a cited paper, each regulates transcription of RHOJ: BMAL1 [ReMap, DoRothEA confidence D]; CTCF, EGR1, GATA3, RUNX1, STAT1 [PAZAR, DoRothEA confidence D]; GATA2 [ENCODE-proximal, PAZAR, DoRothEA confidence D]